# LOC107769199 targets

Organism: Nicotiana tabacum
Source: PlantRegMap

Genes with the motif in their promoter (996):
LOC107767367, LOC107810441, LOC107820512, LOC107825554, LOC107804685, LOC107801363, LOC107812634, LOC107810967, LOC107785418, LOC107823089, LOC107763189, LOC107806596, LOC107775213, LOC107816706, LOC107789736, LOC107790305, LOC107809258, LOC107804131, LOC107802177, LOC107794462, LOC107811972, LOC107795089, LOC107808881, LOC107786675, LOC107820478,
LOC107771194, LOC107829749, LOC107782127, LOC107775261, LOC107823343, LOC107817207, LOC107811670, LOC107826424, LOC107758990, LOC107759787, cox2, LOC107771340, LOC107805889, LOC107790919, LOC107768718, LOC107772743, LOC107827513, LOC107790699, LOC107790605, LOC107769969, LOC107828343, LOC107816030, LOC107762111, LOC107832120, LOC107818732,
LOC107764207, LOC107776623, LOC107807482, LOC107776036, LOC107765269, LOC107830209, LOC107783850, LOC107789400, LOC107798983, LOC107788031, LOC107799706, LOC107802170, LOC107771714, LOC107774608, LOC107789336, LOC107773612, LOC107793384, LOC107810019, LOC107829643, LOC107819287, LOC107764624, LOC107775660, LOC107825438, LOC107764723, LOC107760775,
LOC107830004, LOC107814776, LOC107766388, LOC107771465, LOC107827563, LOC107792778, LOC107822403, LOC107791481, LOC107802870, LOC107785495, LOC107825967, LOC107813051, LOC107802929, LOC107762188, LOC107777394, LOC107797429, TRNAW-CCA, LOC107774492, LOC107823592, LOC107817577, LOC107824062, LOC107814949, LOC107794106, LOC107798170, LOC107780238,
LOC107826012, LOC107784295, LOC107820149, LOC107828784, LOC107786078, LOC107763543, LOC107786374, LOC107811821, LOC107828401, LOC107829607, LOC107802826, LOC107764104, LOC107792648, LOC107815614, LOC107825277, LOC107764490, LOC107815657, LOC107806661, LOC107828245, LOC107814584, LOC107829252, LOC107794673, LOC107769356, LOC107805559, LOC107815988,
LOC107794187, LOC107799427, LOC107826239, LOC107807060, LOC107798373, LOC107808400, LOC107768976, LOC107805239, orf137, LOC107761279, LOC107829109, LOC107763893, LOC107799762, LOC107782618, LOC107811933, LOC107811902, LOC107819293, LOC107769513, TRNAS-GCU, LOC107829144, LOC107763921, LOC107768854, LOC107775071, LOC107791933, LOC107808518,
TRNAA-AGC, LOC107824063, LOC107766287, LOC107783540, LOC107790397, LOC107796760, LOC107830965, LOC107827969, LOC107803128, LOC107818255, LOC107787531, LOC107775941, LOC107801385, LOC107818305, LOC107825000, LOC107764912, LOC107761887, LOC107798641, LOC107800064, LOC107776737, LOC107781214, LOC107762724, LOC107792412, trnP(ugg), LOC107815190,
LOC107810517, LOC107813376, LOC107787598, LOC107763517, LOC107828482, LOC107801863, LOC107794946, LOC107816189, LOC107824629, LOC107803511, LOC107784089, LOC107828456, LOC107804080, LOC107794507, LOC107784274, LOC107796100, LOC107812318, LOC107815795, LOC107763054, LOC107800588, LOC107815968, LOC107768386, LOC107801768, LOC107809880, LOC107785138,
LOC107802913, LOC107789435, LOC107781419, LOC107812015, LOC107781436, LOC107800555, LOC107787435, LOC107796679, LOC107770758, LOC107776222, LOC107766947, LOC107777083, LOC107800238, LOC107804673, LOC107764272, LOC107771912, LOC107787110, LOC107829342, LOC107828163, LOC107822175, LOC107774120, LOC107806509, LOC107787692, LOC107770924, LOC107826444,
LOC107766265, LOC107805247, LOC107771546, TRNAT-UGU, LOC107777856, LOC107826084, LOC107775804, LOC107762297, LOC107805336, LOC107778470, LOC107778613, LOC107799247, LOC107775051, LOC107820146, LOC107809326, LOC107806484, LOC107825124, LOC107788596, LOC107814063, LOC107780285, LOC107808589, LOC107770702, LOC107809900, LOC107815386, LOC107829968,
LOC107771755, LOC107799839, LOC107813411, LOC107831454, LOC107775502, LOC107788747, LOC107827621, LOC107761650, LOC107791421, LOC107823970, LOC107823669, LOC107782989, LOC107789233, LOC107759112, LOC107769574, LOC107826018, LOC107826582, LOC107821407, orf138c, LOC107778671, LOC107796179, LOC107761747, LOC107815734, LOC107811335, LOC107766312,
LOC107815110, LOC107796919, LOC107781092, LOC107817256, LOC107768909, LOC107794963, LOC107796173, LOC107819788, LOC107829343, LOC107799021, TRNAM-CAU, LOC107789488, LOC107831425, LOC107769317, LOC107810231, LOC107760814, LOC107816684, LOC107803545, LOC107828226, LOC107825720, LOC107762042, LOC107769637, LOC107759092, LOC107825108, LOC107789539,
LOC107814183, LOC107760045, LOC107764375, LOC107761476, LOC107771343, LOC107764659, LOC107788920, LOC107774425, LOC107783116, LOC107798646, LOC107827031, TRNAP-UGG, LOC107771124, LOC107782265, LOC107813949, LOC107783580, LOC107790821, LOC107785881, LOC107796745, LOC107828251, LOC107764067, LOC107784276, LOC107803510, LOC107798114, LOC107811896,
LOC107825373, LOC107769068, LOC107795086, LOC107804693, LOC107767509, LOC107793296, LOC107797815, LOC107784555, LOC107823672, LOC107779008, LOC107820084, LOC107810904, LOC107797092, LOC107759177, LOC107824051, LOC107763337, LOC107825393, LOC107765410, LOC107782410, LOC107765245, LOC107819859, LOC107782863, LOC107770488, LOC107832746, LOC107765277,
LOC107820399, LOC107824263, LOC107822808, LOC107825536, LOC107793619, LOC107816010, LOC107803448, LOC107789897, LOC107829087, LOC107819085, LOC107782919, LOC107775736, LOC107785010, LOC107823749, LOC107815284, LOC107791928, LOC107829270, LOC107797494, LOC107801508, LOC107776059, LOC107801338, LOC107780976, LOC107771975, orf103c, LOC107824855,
LOC107826523, LOC107827755, LOC107759248, LOC107791404, LOC107790419, LOC107828210, LOC107762049, LOC107794399, LOC107777677, LOC107803292, LOC107774206, LOC107777202, LOC107777448, LOC107830868, LOC107830685, LOC107797850, LOC107806947, LOC107788532, LOC107803274, LOC107763051, LOC107823063, LOC107796747, LOC107809208, LOC107827385, LOC107790406,
LOC107805966, LOC107770091, LOC107793605, LOC107779336, LOC107759560, LOC107777797, LOC107789086, LOC107782760, LOC107777086, LOC107786939, LOC107790764, LOC107762332, LOC107823023, LOC107800234, LOC107779768, LOC107816722, LOC107798938, LOC107772284, LOC107808879, LOC107813462, LOC107832010, LOC107786323, LOC107781605, LOC107787455, LOC107780869,
LOC107785471, LOC107788010, LOC107809153, LOC107821948, LOC107776071, LOC107792695, LOC107825683, LOC107800201, LOC107797290, LOC107824942, LOC107784907, LOC107774958, LOC107813641, LOC107775706, LOC107816627, LOC107781653, LOC107804801, LOC107767705, LOC107765342, LOC107813651, LOC107789802, LOC107790826, LOC107801688, LOC107775247, LOC107767153,
LOC107764566, LOC107765730, LOC107776665, LOC107766322, LOC107762944, LOC107766201, LOC107822177, LOC107806519, LOC107768097, LOC107778820, LOC107823176, LOC107822524, LOC107767475, LOC107806426, LOC107810315, LOC107797956, LOC107797142, LOC107818454, LOC107815204, LOC107770180, LOC107799530, LOC107784000, LOC107759771, LOC107830311, LOC107816011,
LOC107804413, LOC107789452, LOC107761260, LOC107806828, LOC107786782, LOC107785724, LOC107774323, LOC107814580, LOC107784421, LOC107780125, LOC107761800, LOC107763981, LOC107830485, LOC107789574, LOC107764079, LOC107794599, LOC107828565, LOC107779952, LOC107804328, LOC107818302, LOC107807364, LOC107828164, LOC107799531, LOC107778404, LOC107805732,
LOC107792093, LOC107784416, LOC107794509, LOC107825995, LOC107768436, LOC107789173, TRNAR-UCG, LOC107821757, LOC107797691, LOC107825195, LOC107761976, LOC107779598, LOC107804655, LOC107821424, LOC107762123, LOC107781929, LOC107799870, LOC107799652, LOC107825100, LOC107818791, LOC107820392, LOC107762109, LOC107799428, LOC107798022, LOC107797636,
LOC107820429, LOC107768284, LOC107798295, LOC107831390, LOC107806149, LOC107777938, LOC107784651, LOC107828195, LOC107772494, LOC107777870, LOC107804270, LOC107818078, LOC107811724, LOC107780061, LOC107804432, LOC107787260, LOC107759520, LOC107821215, LOC107821378, LOC107832160, LOC107793499, LOC107823154, LOC107769400, LOC107831520, LOC107822831,
LOC107777288, LOC107822005, LOC107792992, LOC107815242, LOC107807618, LOC107798629, LOC107784354, LOC107772945, LOC107783407, LOC107793667, LOC107829849, LOC107774547, LOC107825028, LOC107786073, LOC107779402, LOC107802120, LOC107811169, LOC107759990, LOC107819626, LOC107773365, LOC107811124, LOC107814925, LOC107781581, LOC107780821, LOC107790105,
LOC107769047, LOC107812630, LOC107764323, LOC107788914, LOC107776433, LOC107775138, LOC107807537, LOC107824860, LOC107789735, LOC107771482, LOC107784498, orf166b, LOC107828605, LOC107765188, LOC107791622, LOC107772785, LOC107814851, LOC107788788, LOC107802895, LOC107789788, LOC107760719, LOC107831398, LOC107794720, LOC107812055, LOC107825946,
LOC107811859, LOC107822249, LOC107784965, LOC107802510, LOC107812024, LOC107816935, LOC107820341, LOC107786982, LOC107819239, LOC107803920, LOC107801641, LOC107780603, LOC107792101, LOC107778477, LOC107763923, LOC107817039, LOC107812874, LOC107824907, LOC107832057, LOC107766396, LOC107765297, LOC107776454, LOC107812048, LOC107790981, LOC107771313,
LOC107788242, LOC107767724, LOC107776320, LOC107793316, LOC107786487, LOC107815412, LOC107800119, LOC107817112, LOC107803496, LOC107761217, LOC107783199, LOC107768021, LOC107766444, LOC107819233, LOC107773811, TRNAH-GUG, LOC107801326, LOC107784515, LOC107765881, LOC107806692, LOC107790723, LOC107813917, LOC107805080, LOC107827670, LOC107812551,
LOC107813883, LOC107812475, LOC107796761, LOC107779592, LOC107809151, LOC107770503, LOC107772753, LOC107820179, LOC107764757, rps4, LOC107766271, LOC107830599, LOC107791997, LOC107760425, LOC107828053, LOC107813738, LOC107804513, LOC107802043, LOC107804843, LOC107818488, LOC107830598, LOC107820352, LOC107798598, LOC107826130, LOC107793830,
LOC107812463, LOC107792069, LOC107818335, LOC107810717, LOC107784249, LOC107816604, LOC107784964, LOC107762258, LOC107796505, LOC107820651, LOC107813708, LOC107802250, LOC107764538, LOC107812809, LOC107822150, LOC107765206, LOC107765242, TRNAC-GCA, LOC107812952, TRNAD-GUC, LOC107782245, LOC107817488, LOC107771673, LOC107777559, LOC107815278,
LOC107785359, LOC107791593, LOC107814327, LOC107821084, LOC107778073, LOC107766877, LOC107791518, LOC107804375, LOC107825737, LOC107764285, LOC107761814, LOC107759154, LOC107828491, LOC107816500, LOC107807653, LOC107830008, LOC107770727, LOC107794070, LOC107819731, LOC107799738, LOC107778050, LOC107805463, LOC107774510, LOC107768820, LOC107809338,
LOC107769311, LOC107766759, LOC107776070, LOC107803427, LOC107780029, LOC107802628, LOC107764083, LOC107774523, LOC107818415, TRNAK-UUU, LOC107812218, LOC107777931, LOC107808073, LOC107823848, LOC107801146, LOC107776786, LOC107788612, LOC107770854, LOC107812762, LOC107830180, LOC107803375, LOC107797054, LOC107788751, LOC107797018, LOC107824379,
LOC107813243, LOC107793528, LOC107765768, LOC107760380, LOC107781387, LOC107821273, LOC107826954, LOC107799886, LOC107799106, LOC107798407, LOC107824772, LOC107807721, LOC107824459, LOC107807203, LOC107822090, LOC107794566, LOC107782631, LOC107826057, LOC107823001, LOC107764080, LOC107790964, LOC107805687, LOC107770588, LOC107769524, LOC107807336,
LOC107814522, LOC107793171, LOC107762156, LOC107828557, LOC107788619, LOC107765236, LOC107773093, LOC107810597, LOC107806962, LOC107789571, LOC107808574, LOC107764166, LOC107797461, LOC107777238, LOC107816758, LOC107805516, LOC107776018, TRNAK-CUU, LOC107806557, LOC107804505, LOC107773965, LOC107790711, LOC107789800, LOC107785040, LOC107794914,
LOC107761565, LOC107822824, LOC107826281, LOC107798891, LOC107764477, LOC107799719, LOC107825734, LOC107794222, LOC107775001, LOC107779658, LOC107827762, LOC107830557, LOC107816567, LOC107814734, LOC107811574, LOC107793012, LOC107798659, LOC107796157, LOC107814380, LOC107829935, LOC107818503, LOC107782602, LOC107775911, LOC107786116, LOC107784161,
LOC107763426, LOC107815042, LOC107814993, LOC107809839, LOC107777405, LOC107763199, LOC107803701, LOC107794112, LOC107796193, LOC107766565, LOC107803455, LOC107818377, LOC107775796, LOC107762710, LOC107786727, LOC107814029, LOC107807734, LOC107828209, LOC107785126, LOC107793180, LOC107807443, LOC107793234, LOC107779024, LOC107795228, LOC107774128,
LOC107770230, LOC107789253, LOC107812112, LOC107766238, LOC107804421, LOC107804385, LOC107764537, LOC107771025, LOC107760696, LOC107794909, LOC107801883, LOC107814205, LOC107788455, LOC107794493, LOC107775576, LOC107814846, LOC107776292, LOC107800812, LOC107832482, LOC107822887, LOC107803012, LOC107792374, LOC107759953, LOC107820973, LOC107813198,
LOC107803902, LOC107799404, LOC107762901, LOC107811751, LOC107817683, LOC107823915, LOC107761772, LOC107810710, LOC107780692, LOC107783343, LOC107809410, LOC107819652, LOC107765451, LOC107793788, LOC107815371, LOC107784341, LOC107772548, LOC107782625, LOC107808559, LOC107818612, LOC107761882, LOC107764790, LOC107811251, LOC107809501, LOC107818512,
LOC107773375, LOC107825951, LOC107816269, LOC107779291, LOC107779789, LOC107832590, LOC107802660, LOC107809098, LOC107760833, LOC107803682, LOC107767115, LOC107830291, LOC107796337, LOC107827300, LOC107802386, LOC107796083, LOC107794912, LOC107787830, LOC107785115, LOC107826798, LOC107790144, LOC107768924, LOC107803613, LOC107805567, LOC107806453,
LOC107789299, LOC107813413, LOC107827602, LOC107787145, LOC107762703, LOC107826621, LOC107813712, LOC107781244, LOC107783388, LOC107805893, LOC107800277, LOC107768664, LOC107762837, LOC107791605, LOC107791827, LOC107825851, LOC107759699, LOC107766255, LOC107801414, LOC107806988, LOC107810538, LOC107831076, LOC107759369, LOC107814792, LOC107788718,
LOC107809133, LOC107809491, LOC107828346, LOC107829871, LOC107823664, LOC107803100, LOC107826927, LOC107818222, LOC107787433, LOC107793089, LOC107804222, LOC107782143, LOC107797629, LOC107776765, LOC107827009, LOC107771986, LOC107829227, LOC107775645, LOC107782385, LOC107831025, LOC107791269, LOC107790913, LOC107795420, LOC107787807, LOC107774811,
LOC107817924, LOC107781047, LOC107829650, LOC107787329, LOC107808144, LOC107761326, LOC107778098, LOC107818695, LOC107810943, LOC107782007, LOC107816260, LOC107831184, LOC107812454, LOC107759200, LOC107823938, LOC107804651, LOC107782364, LOC107795305, LOC107819747, LOC107820199, LOC107818474
